Protoheme biosynthesis in Mycobacterium terramassiliense

Class: Porphyrin-containing compound metabolism. Proteins placed by automatic annotation (unreviewed entries).

Member: coproporphyrinogen III oxidase (coproporphyrin-forming) (EC 1.3.3.15). Genes: MTAB308_1169 (A0A2U3N859)
  coproporphyrinogen III + 3 O2 = coproporphyrin III + 3 H2O2 [RHEA:43436]
Member: coproporphyrin ferrochelatase (EC 4.99.1.9). Genes: cpfC (MTAB308_1446, A0A2U3N8Y0)
  Fe-coproporphyrin III + 2 H(+) = coproporphyrin III + Fe(2+) [RHEA:49572]
